EMBL GEMs Streptomyces glaucescens GLA O: Alternate Carbon Metabolism
Organism: Streptomyces glaucescens GLA O
109 reactions and 114 genes.
The model file names no subsystems; reactions are grouped by the subsystem or pathway that their identifiers have in BiGG, VMH, KEGG or MetaCyc, so a group may be only a fragment of its pathway.

- H+ + NADH + 2-Dehydro-D-gluconate -> D-Gluconate + NAD+ in the cytosol. 2-dehydro-D-gluconate reductase (NADH), encoded by WP_043504307.1.
- 5-Dehydro-D-gluconate + H+ + NADPH <-> D-Gluconate + NADP+ in the cytosol. 5-dehydro-D-gluconate reductase (EC 1.1.1.69), encoded by WP_043502798.1.
- ATP + D-Gluconate -> 6-Phospho-D-gluconate + ADP + H+ in the cytosol. Gluconokinase (EC 2.7.1.12), encoded by WP_043499375.1.
- H+ + NADPH + 2-Dehydro-D-gluconate -> D-Gluconate + NADP+ in the cytosol. 2-dehydro-D-gluconate reductase (NADPH) (EC 1.1.1.215), encoded by WP_043504307.1.
- H2O + 2-Hydroxyhepta-2-4-dienedioate -> 2,4-Dihydroxyhept-2-enedioate in the cytosol. 2hh24dd hydratase, encoded by WP_043504656.1.
- 2,4-Dihydroxyhept-2-enedioate -> Pyruvate + Succinic semialdehyde in the cytosol. 2,4-dihydroxyhept-2-ene-1,7-dioic acid aldolase (EC 4.1.2.52), no gene assigned.
- Methylisocitrate <-> Pyruvate + Succinate in the cytosol. Methylisocitrate lyase (EC 4.1.3.30), encoded by WP_043504931.1 or WP_043505258.1.
- D-Ribulose 5-phosphate <-> D-Arabinose 5-phosphate in the cytosol. Arabinose-5-phosphate isomerase (EC 5.3.1.13), encoded by WP_043501927.1.
- Arbutin 6-phosphate + H2O -> D-Glucose 6-phosphate + Hydroquinone in the cytosol. Arbutin 6-phosphate glucohydrolase (EC 3.2.1.86), encoded by WP_043500929.1 or WP_043501104.1 or WP_043506501.1.
- Fructoselysine Phosphate + H2O <-> D-Glucose 6-phosphate + L-Lysine in the cytosol. Fructoselysine phosphate deglycase, encoded by WP_043505829.1.
- D-Glucose 1-phosphate <-> D-Glucose 6-phosphate in the cytosol. Phosphoglucomutase (EC 5.4.2.5), encoded by WP_043503018.1 or WP_043505588.1.
- D-Glucose 6-phosphate + UDPglucose -> H+ + Alpha,alpha'-Trehalose 6-phosphate + UDP in the cytosol. Alpha,alpha-trehalose-phosphate synthase (UDP-forming) (EC 2.4.1.15), encoded by WP_043501941.1.
- H2O + Alpha,alpha'-Trehalose 6-phosphate -> D-Glucose 6-phosphate + D-Glucose in the cytosol. Trehalose-6-phosphate hydrolase (EC 3.2.1.93), encoded by WP_043497941.1 or WP_043504228.1 or WP_099052883.1.
- D-Glucose <-> D-Fructose in the cytosol. Xylose isomerase (EC 5.3.1.5), encoded by WP_043498519.1.
- ATP + D-Fructose -> ADP + D-Fructose 6-phosphate + H+ in the cytosol. Hexokinase (D-fructose:ATP) (EC 2.7.1.4), encoded by WP_043497244.1 or WP_043499856.1 or WP_043500928.1.
- D-Fructose 6-phosphate + H2O -> D-Fructose + Phosphate in the cytosol. D-fructose 6-phosphate phosphatase, encoded by WP_043505342.1.
- D-Mannose 6-phosphate <-> D-Fructose 6-phosphate in the cytosol. Mannose-6-phosphate isomerase (EC 5.3.1.8), encoded by WP_043497628.1 or WP_043501391.1 or WP_052413972.1 or WP_052414143.1.
- H2O + Alpha,alpha'-Trehalose 6-phosphate -> Phosphate + Trehalose in the cytosol. Trehalose-phosphatase (EC 3.1.3.12), encoded by WP_043501943.1.
- Trehalose <-> Maltose in the cytosol. Maltose trehalose isomerase (EC 5.4.99.16), encoded by WP_043504227.1 or WP_043506352.1.
- Maltose + Maltotriose -> D-Glucose + Maltotetraose in the cytosol. Amylomaltase (maltotriose) (EC 2.4.1.25), encoded by WP_078957688.1.
- Maltose + Maltotetraose -> D-Glucose + Maltopentaose in the cytosol. Amylomaltase (maltotetraose) (EC 2.4.1.25), encoded by WP_078957688.1.
- Maltose + Maltopentaose -> D-Glucose + Maltohexaose in the cytosol. Amylomaltase (maltopentaose) (EC 2.4.1.25), encoded by WP_078957688.1.
- Maltose + Maltohexaose -> D-Glucose + Maltoheptaose in the cytosol. Amylomaltase (maltohexaose) (EC 2.4.1.25), encoded by WP_078957688.1.
- H2O + Maltoheptaose -> D-Glucose + Maltohexaose in the cytosol. Maltodextrin glucosidase (maltoheptaose) (EC 3.2.1.20), encoded by WP_099052883.1.
- H2O + Maltohexaose -> D-Glucose + Maltopentaose in the cytosol. Maltodextrin glucosidase (maltohexaose) (EC 3.2.1.20), encoded by WP_099052883.1.
- H2O + Maltopentaose -> D-Glucose + Maltotetraose in the cytosol. Maltodextrin glucosidase (maltopentaose) (EC 3.2.1.74), encoded by WP_099052883.1.
- H2O + Maltotetraose -> D-Glucose + Maltotriose in the cytosol. Maltodextrin glucosidase (maltotetraose), encoded by WP_099052883.1.
- H2O + Maltotriose -> D-Glucose + Maltose in the cytosol. Maltodextrin glucosidase (maltotriose) (EC 3.2.1.20), encoded by WP_099052883.1.
- N-acetylmuramate 6-phosphate + H2O -> N-Acetyl-D-glucosamine 6-phosphate + D-Lactate in the cytosol. N-acetylmuramate 6-phosphate hydrolase (EC 4.2.1.126), encoded by WP_078957729.1.
- N-Acetyl-D-glucosamine 6-phosphate + H2O -> Acetate + D-Glucosamine 6-phosphate in the cytosol. N-acetylglucosamine-6-phosphate deacetylase (EC 3.5.1.25), encoded by WP_043506646.1.
- D-Glucosamine 6-phosphate + H2O -> D-Fructose 6-phosphate + Ammonium in the cytosol. Glucosamine-6-phosphate deaminase (EC 3.5.99.6), encoded by WP_043498348.1 or WP_043504029.1.
- N-Acetyl-D-mannosamine 6-phosphate <-> N-Acetyl-D-glucosamine 6-phosphate in the cytosol. N-acetylmannosamine 6-phosphate epimerase (EC 5.1.3.9), no gene assigned.
- N-Acetylneuraminate -> N-Acetyl-D-mannosamine + Pyruvate in the cytosol. N-Acetylneuraminate lyase (EC 4.1.3.3), no gene assigned.
- N-Acetyl-D-mannosamine + ATP -> N-Acetyl-D-mannosamine 6-phosphate + ADP + H+ in the cytosol. N-acetyl-D-mannosamine kinase (EC 2.7.1.60), encoded by WP_078957535.1.
- Adenosine + H2O -> Adenine + D-Ribose in the cytosol. Adenosine hydrolase (EC 3.2.2.8), encoded by WP_043502624.1.
- ATP + D-Ribose -> ADP + H+ + Alpha-D-Ribose 5-phosphate in the cytosol. Ribokinase (EC 2.7.1.15), encoded by WP_043501021.1 or WP_078958031.1 or WP_078958037.1.
- H2O + Alpha-D-Ribose 5-phosphate -> Phosphate + D-Ribose in the cytosol. Ribose 5-phosphate phosphatase, encoded by WP_043505342.1.
- D-Glyceraldehyde + H+ + NADH <-> Glycerol + NAD+ in the cytosol. Alcohol dehydrogenase (glycerol) (EC 1.1.1.72), encoded by WP_043499415.1.
- ATP + Glycerol -> ADP + Glycerol 3-phosphate + H+ in the cytosol. Glycerol kinase (EC 2.7.1.30), encoded by WP_043499251.1 or WP_043505386.1.
- Glycerol 3-phosphate + H2O -> Glycerol + Phosphate in the cytosol. Glycerol-3-phosphatase (EC 3.1.3.21), encoded by WP_043499097.1 or WP_043505342.1.
- H2O + NAD+ + Phenylacetaldehyde <-> 2 H+ + NADH + Phenylacetic acid in the cytosol. Aldehyde dehydrogenase (phenylacetaldehyde, NAD) (EC 1.2.1.5), encoded by WP_043499177.1.
- ATP + CoA + Phenylacetic acid -> AMP + Phenylacetyl-CoA + Diphosphate in the cytosol. Phenylacetate-CoA ligase (EC 6.2.1.30), encoded by WP_043498090.1.
- H+ + NADPH + O2 + Phenylacetyl-CoA -> H2O + NADP+ + Ring 1,2-epoxyphenylacetyl-CoA in the cytosol. Ring 1,2-phenylacetyl-CoA epoxidase (NADPH), encoded by WP_043502509.1 and WP_043502511.1 and WP_043502513.1 and WP_043502515.1 and WP_099052943.1.
- Ring 1,2-epoxyphenylacetyl-CoA <-> 2-oxepin-2(3H)-ylideneacetyl-CoA in the cytosol. Ring 1,2-epoxyphenylacetyl-CoA isomerase (oxepin-CoA forming), encoded by WP_043503888.1.
- 2-oxepin-2(3H)-ylideneacetyl-CoA + 2 H2O + NADP+ -> 3-oxo-5,6-dehydrosuberyl-CoA + 2 H+ + NADPH in the cytosol. Oxepin-CoA hydrolase/ 3-oxo-5,6-dehydrosuberyl-CoA semialdehyde dehydrogenase (NADP+), no gene assigned.
- 3-oxo-5,6-dehydrosuberyl-CoA + CoA -> 2,3-dehydroadipyl-CoA + Acetyl-CoA in the cytosol. 3-oxo-5,6-dehydrosuberyl-CoA thiolase (EC 2.3.1.223), encoded by WP_043503888.1 and WP_043505348.1.
- 2,3-dehydroadipyl-CoA + H2O <-> (3S)-3-Hydroxyadipyl-CoA in the cytosol. 2,3-dehydroadipyl-CoA hydratase (EC 4.2.1.17), encoded by WP_043504799.1.
- (3S)-3-Hydroxyadipyl-CoA + NAD+ <-> H+ + NADH + 3-Oxoadipyl-CoA in the cytosol. 3-hydroxyadipyl-CoA dehydrogenase (NAD+) (EC 1.1.1.35), encoded by WP_043505095.1.
- H2O + NADP+ + Propanal -> 2 H+ + NADPH + Propionate (n-C3:0) in the cytosol. Aldehyde dehydrogenase (propanal, NADP), encoded by WP_043498530.1.
- ATP + CoA + Propionate (n-C3:0) -> ADP + Phosphate + Propanoyl-CoA in the cytosol. Acetate-CoA ligase (ADP-forming) (EC 6.2.1.13), encoded by WP_043498843.1.
- H2O + Oxaloacetate + Propanoyl-CoA -> 2-Methylcitrate + CoA + H+ in the cytosol. 2-methylcitrate synthase (EC 2.3.3.5), no gene assigned.
- Phosphate + Propanoyl-CoA -> CoA + Propanoyl phosphate in the cytosol. Phosphate acetyltransferase (EC 2.3.1.8), no gene assigned.
- ADP + Propanoyl phosphate <-> ATP + Propionate (n-C3:0) in the cytosol. Propionate kinase (EC 2.7.2.15), encoded by WP_043501943.1 or WP_043504213.1.
- Butanal + H2O + NAD+ -> Butyrate (n-C4:0) + 2 H+ + NADH in the cytosol. Aldehyde dehydrogenase (butanal, NAD), encoded by WP_043502898.1 or WP_043503612.1.
- Allantoate + 2 H+ + 2 H2O -> CO2 + 2 Ammonium + (-)-Ureidoglycolate in the cytosol. Allantoate amidohydrolase (EC 3.5.3.9), encoded by WP_078958046.1.
- L-Arginine + H2O -> L-Citrulline + Ammonium in the cytosol. Arginine deiminase (EC 3.5.3.6), encoded by WP_043498637.1 or WP_043504760.1.
- L-ascorbate-6-phosphate + H2O -> 3-keto-L-gulonate-6-phosphate + H+ in the cytosol. L-ascorbate 6-phosphate lactonase (EC 3.1.1.-), encoded by WP_099052862.1.
- 3-keto-L-gulonate-6-phosphate + H+ -> CO2 + L-Xylulose 5-phosphate in the cytosol. 3-keto-L-gulonate 6-phosphate decarboxylase (EC 4.1.1.85), no gene assigned.
- L-Xylulose 5-phosphate -> L-Ribulose 5-phosphate in the cytosol. L-xylulose 5-phosphate 3-epimerase (EC 5.1.3.22), encoded by WP_043505182.1.
- L-Ribulose 5-phosphate <-> D-Xylulose 5-phosphate in the cytosol. L-ribulose-phosphate 4-epimerase (EC 5.1.3.4), encoded by WP_043497341.1.
- H2O + 6pgg c -> D-Glucose 6-phosphate + D-Glucose in the cytosol. 6-phospho-beta-glucosidase, encoded by WP_043500929.1 or WP_043501104.1.
- H2O + Cyclic diguanosine monophosphate -> H+ + 5-Phosphoguanylyl(3->5)guanosine in the cytosol. 3,5-cyclic-nucleotide phosphodiesterase, encoded by WP_043503088.1 or WP_043503996.1 or WP_043504680.1 or WP_043505472.1 or WP_052414090.1.
- Cytidine + H2O -> Cytosine + D-Ribose in the cytosol. Cytidine hydrolase (EC 3.2.2.8), encoded by WP_043502624.1.
- Diacetylchitobiose-6-phosphate + H2O -> N-Acetyl-D-glucosamine + N-Acetyl-D-glucosamine 6-phosphate in the cytosol. Diacetylchitobiose-6-phosphate hydrolase, encoded by WP_043500929.1.
- ATP + Deoxyribose -> 2-Deoxy-D-ribose 5-phosphate + ADP + H+ in the cytosol. Deoxyribokinase (EC 2.7.1.15), encoded by WP_078958031.1.
- 2-Deoxy-D-ribose 5-phosphate -> Acetaldehyde + Glyceraldehyde 3-phosphate in the cytosol. Deoxyribose-phosphate aldolase (EC 4.1.2.4), encoded by WP_043503613.1.
- Acetaldehyde + H2O + NAD+ -> Acetate + 2 H+ + NADH in the cytosol. Aldehyde dehydrogenase (acetaldehyde, NAD) (EC 1.2.1.5), encoded by WP_043498530.1 or WP_043499416.1 or WP_043502898.1 or WP_043503612.1 or WP_078957638.1 or (WP_043499416.1 and WP_078957638.1).
- Acetaldehyde + H2O + NADP+ -> Acetate + 2 H+ + NADPH in the cytosol. Aldehyde dehydrogenase (acetaldehyde, NADP) (EC 1.2.1.5), encoded by WP_043498530.1.
- D-tartrate -> H2O + Oxaloacetate in the cytosol. D(-)-tartrate dehydratase (EC 4.2.1.81), encoded by WP_099052843.1.
- Formyl-CoA + Oxalate <-> Formate + Oxalyl-CoA in the cytosol. Formyl-CoA Transferase (EC 2.8.3.16), encoded by WP_043499432.1 or WP_043499979.1.
- ATP + D-Fructose 1-phosphate -> ADP + D-Fructose 1,6-bisphosphate + H+ in the cytosol. Fructose-1-phosphate kinase (EC 2.7.1.56), encoded by WP_043501950.1.
- Psicoselysine <-> Fructoselysine in the cytosol. Fructoselysine 3-epimerase, encoded by WP_043507268.1.
- ATP + Fructoselysine -> ADP + Fructoselysine Phosphate + H+ in the cytosol. Fructoselysine Kinase, encoded by WP_043505830.1.
- H2O + Melibiose -> D-Galactose + D-Glucose in the cytosol. A-galactosidase (melibiose) (EC 3.2.1.22), encoded by WP_043507145.1.
- ATP + D-Galactose <-> ADP + Alpha-D-Galactose 1-phosphate + H+ in the cytosol. Galactokinase (EC 2.7.1.6), encoded by WP_043501591.1.
- D-Glucarate -> 5-Dehydro-4-deoxy-D-glucarate + H2O in the cytosol. Glucarate dehydratase (EC 4.2.1.40), encoded by WP_043497877.1.
- 5-Dehydro-4-deoxy-D-glucarate -> 2-Hydroxy-3-oxopropanoate + Pyruvate in the cytosol. 5-dehydro-4-deoxyglucarate aldolase (EC 4.1.2.20), no gene assigned.
- Hydroxypyruvate <-> 2-Hydroxy-3-oxopropanoate in the cytosol. Hydroxypyruvate isomerase (EC 5.3.1.22), encoded by WP_043504977.1.
- 2-Hydroxy-3-oxopropanoate + H+ + NADH <-> (R)-Glycerate + NAD+ in the cytosol. Tartronate semialdehyde reductase (EC 1.1.1.60), encoded by WP_043504976.1.
- D-Glucuronate <-> D-Fructuronate in the cytosol. Glucuronate isomerase (D-glucuronate) (EC 5.3.1.12), no gene assigned.
- D-Mannonate + NAD+ <-> D-Fructuronate + H+ + NADH in the cytosol. Mannonate oxidoreductase (EC 1.1.1.57), encoded by WP_078957919.1.
- H+ + Hydroxypyruvate + NADH -> (R)-Glycerate + NAD+ in the cytosol. Hydroxypyruvate reductase (NADH) (EC 1.1.1.81), encoded by WP_043504307.1.
- H+ + Hydroxypyruvate + NADPH -> (R)-Glycerate + NADP+ in the cytosol. Hydroxypyruvate reductase (NADPH) (EC 1.1.1.81), encoded by WP_043504307.1.
- Myo-Inositol + NADP+ <-> H+ + NADPH + 2-Inosose in the cytosol. Ketoinositol reductase, encoded by WP_043505366.1.
- H2O + Lactose -> D-Galactose + D-Glucose in the cytosol. B-galactosidase (EC 3.2.1.23), encoded by WP_043504500.1 or WP_043505078.1 or WP_078957904.1.
- H2O + Lactose -> D-Galactose + D-Glucose in the periplasm. B-galactosidase (EC 3.2.1.23), encoded by WP_078957904.1.
- Succinyl-CoA -> (S)-Methylmalonyl-CoA in the cytosol. Methylmalonyl-CoA mutase, encoded by WP_043505094.1.
- (R)-Methylmalonyl-CoA <-> (S)-Methylmalonyl-CoA in the cytosol. Methylmalonyl-CoA epimerase (EC 5.1.99.1), encoded by WP_043504186.1 or WP_078957928.1.
- Succinyl-CoA -> (R)-Methylmalonyl-CoA in the cytosol. Methylmalonyl-CoA mutase (EC 5.4.99.2), encoded by WP_043505094.1 or WP_052413843.1 or (WP_043503454.1 and WP_043503543.1).
- D-Mannonate -> 2-Dehydro-3-deoxy-D-gluconate + H2O in the cytosol. D-mannonate hydrolyase (EC 4.2.1.8), no gene assigned.
- 2-Phosphoglycolate + H2O -> Glycolate + Phosphate in the cytosol. Phosphoglycolate phosphatase (EC 3.1.3.18), encoded by WP_043505536.1.
- Glycolate + Ubiquinone-8 -> Glyoxylate + Ubiquinol-8 in the cytosol. Glycolate oxidase, encoded by WP_043506577.1.
- Glycolate + Menaquinone 8 -> Glyoxylate + Menaquinol 8 in the cytosol. Glycolate oxidase, encoded by WP_043506577.1.
- 2-Demethylmenaquinone 8 + Glycolate -> 2-Demethylmenaquinol 8 + Glyoxylate in the cytosol. Glycolate oxidase, encoded by WP_043506577.1.
- D-Mannose 1-phosphate <-> D-Mannose 6-phosphate in the cytosol. Phosphomannomutase (EC 5.4.2.8), encoded by WP_043498834.1 or WP_043501394.1 or WP_043503353.1 or WP_043503618.1.
- H2O + D-Mannose 6-phosphate -> D-Mannose + Phosphate in the cytosol. Mannose 6-phosphate phosphatase, encoded by WP_043499556.1 or WP_043505342.1.
- ATP + D-Mannose -> ADP + H+ + D-Mannose 6-phosphate in the cytosol. Hexokinase (D-mannose:ATP) (EC 2.7.1.7), encoded by WP_043497244.1.
- L-Rhamnose <-> L-Rhamnulose in the cytosol. L-rhamnose isomerase (EC 5.3.1.14), encoded by WP_043505575.1.
- ATP + L-Rhamnulose -> ADP + H+ + L-Rhamnulose 1-phosphate in the cytosol. Rhamnulokinase (EC 2.7.1.5), encoded by WP_043505573.1.
- L-Rhamnulose 1-phosphate <-> Dihydroxyacetone phosphate + L-Lactaldehyde in the cytosol. Rhamnulose-1-phosphate aldolase (EC 4.1.2.19), no gene assigned.
- Dihydroxyacetone phosphate + H2O -> Dihydroxyacetone + Phosphate in the cytosol. Alkaline phosphatase (EC 3.1.3.2), no gene assigned.
- H2O + L-Lactaldehyde + NAD+ -> 2 H+ + L-Lactate + NADH in the cytosol. Lactaldehyde dehydrogenase (EC 1.2.1.22), encoded by WP_043498530.1 or WP_043499415.1 or WP_043502898.1 or WP_043503612.1.
- H2O + Sucrose -> D-Fructose + D-Glucose in the cytosol. Sucrose hydrolyzing enzyme (EC 3.2.1.48), encoded by WP_099052883.1.
- 2-Oxoglutarate + O2 + Taurine -> Aminoacetaldehyde + CO2 + H+ + Sulfite + Succinate in the cytosol. Taurine dioxygenase (EC 1.14.11.17), encoded by WP_043498287.1.
- UDPglucose <-> UDPgalactose in the cytosol. UDPglucose 4-epimerase (EC 5.1.3.2), encoded by WP_043497626.1 or WP_043499764.1 or WP_043501346.1 or WP_043501593.1 or WP_043503026.1 or WP_043503929.1 or WP_043505587.1 or WP_052413552.1.
- H2O + Uridine -> D-Ribose + Uracil in the cytosol. Uridine hydrolase (EC 3.2.2.3), encoded by WP_043502624.1.
- (S)-3-Methyl-2-oxopentanoate + CoA + Ferredoxin (oxidized form 4:2) <-> CO2 + H+ + 2-Methylbutanoyl-CoA + Ferredoxin (reduced form 4:2) in the cytosol. 3-methyl-2-oxopentanoate dehydrogenase (ferredoxin), no gene assigned.
- D-Xylose <-> D-Xylulose in the cytosol. Xylose isomerase (EC 5.3.1.5), encoded by WP_043498519.1.
- ATP + D-Xylulose -> ADP + H+ + D-Xylulose 5-phosphate in the cytosol. Xylulokinase (EC 2.7.1.17), encoded by WP_043498521.1.

Genes: WP_043504307.1, WP_043504656.1, WP_043502798.1, WP_043501927.1, WP_043500929.1, WP_043501104.1, WP_043506501.1, WP_043498843.1, WP_078957729.1, WP_043502624.1, WP_043506646.1, WP_043499415.1, WP_043499177.1, WP_043498530.1, WP_043499416.1, WP_043502898.1, WP_043503612.1, WP_078957638.1, WP_078958046.1, WP_078957688.1, WP_078957535.1, WP_043498637.1, WP_043504760.1, WP_099052862.1, WP_043503088.1, WP_043503996.1, WP_043504680.1, WP_043505472.1, WP_052414090.1, WP_043504799.1, WP_078958031.1, WP_043503613.1, WP_099052843.1, WP_043505342.1, WP_043499432.1, WP_043499979.1, WP_043501950.1, WP_043505829.1, WP_043507268.1, WP_043505830.1, WP_043499097.1, WP_043498348.1, WP_043504029.1, WP_043501591.1, WP_043507145.1, WP_043497877.1, WP_043506577.1, WP_043499251.1, WP_043505386.1, WP_043499375.1, WP_043505095.1, WP_043497244.1, WP_043499856.1, WP_043500928.1, WP_043504977.1, WP_043505366.1, WP_043504500.1, WP_043505078.1, WP_078957904.1, WP_043497628.1, WP_043501391.1, WP_052413972.1, WP_052414143.1, WP_078957919.1, WP_043504931.1, WP_043505258.1, WP_099052883.1, WP_043504186.1, WP_078957928.1, WP_043505094.1, WP_052413843.1, WP_043503454.1, WP_043503543.1, WP_043499556.1, WP_043504227.1, WP_043506352.1, WP_043503888.1, WP_043505348.1, WP_043502509.1, WP_043502511.1, WP_043502513.1, WP_043502515.1, WP_099052943.1, WP_043498090.1, WP_043505536.1, WP_043503018.1, WP_043505588.1, WP_043498834.1, WP_043501394.1, WP_043503353.1, WP_043503618.1, WP_043501943.1, WP_043504213.1, WP_043501021.1, WP_078958037.1, WP_043497341.1, WP_043505575.1, WP_043505573.1, WP_043498287.1, WP_043497941.1, WP_043504228.1, WP_043501941.1, WP_043504976.1, WP_043497626.1, WP_043499764.1, WP_043501346.1, WP_043501593.1, WP_043503026.1, WP_043503929.1, WP_043505587.1, WP_052413552.1, WP_043505182.1, WP_043498519.1, WP_043498521.1